Carbohydrate-active enzymes of one genome, by CAZy family (locus or protein name [GenBank protein]).
Glycoside Hydrolases (GH) in 23 proteins; GlycosylTransferases (GT) in 53 proteins; Carbohydrate Esterases (CE) in 2 proteins; Carbohydrate-Binding Modules (CBM) in 5 proteins

GH3
  GCD22_03405 (NagZ) [QFX97474.1]
GH15
  GCD22_02303 (CgA) [QFX96517.1]
GH16
  GCD22_00931 [QFX95373.1]
GH23
  GCD22_02104 (YjbJ) [QFX96344.1]
  GCD22_02480 [QFX96670.1]
  GCD22_01683 [QFX95979.1]
  GCD22_01283 (SlT) [QFX95667.1]
  GCD22_00283 (YomI) [QFX94816.1]
  GCD22_01697 [QFX95991.1]
GH23+CBM50+CBM50+CBM50
  GCD22_00496 (MltD) [QFX95008.1]
GH57
  GCD22_03420 (JgT) [QFX97488.1]
  GCD22_03419 [QFX97487.1]
GH73
  GCD22_01209 (FlgJ) [QFX95601.1]
GH100
  GCD22_01374 (InvB) (fragment) [QFX95745.1]
GH103
  GCD22_02405 (MltB) [QFX96606.1]
GH186
  GCD22_01302 (MdoG) [QFX95684.1]
  GCD22_01095 (MdoG) [QFX95507.1]
GHnc
  GCD22_02548 (Virb1) [QFX96733.1]
  GCD22_00657 (Virb1) [QFX95145.1]
  GCD22_03623 [QFX97658.1]
  GCD22_01082 [QFX95496.1]
  GCD22_01891 [QFX96164.1]
GT2
  GCD22_00267 (Ppm1) [QFX94802.1]
  GCD22_02831 (IcaA) [QFX96970.1]
  GCD22_02989 [QFX97117.1]
  GCD22_00322 (WaaE) [QFX94853.1]
  GCD22_01304 (OpgH) [QFX95686.1]
  GCD22_00355 [QFX94884.1]
  GCD22_02379 [QFX96584.1]
  GCD22_02196 (fragment) [QFX96430.1]
  GCD22_02985 [QFX97113.1]
  GCD22_02991 [QFX97119.1]
  GCD22_02199 (fragment) [QFX96431.1]
  GCD22_03717 (IcaA) [QFX97736.1]
  GCD22_00316 (RgtE) [QFX94848.1]
  GCD22_03704 [QFX97727.1]
  GCD22_02990 (fragment) [QFX97118.1]
  GCD22_03702 [QFX97725.1]
GT2+GT4
  GCD22_00848 (WbbL) [QFX95297.1]
GT4
  GCD22_02383 (RfbU) [QFX96588.1]
  GCD22_01375 (Sps1) [QFX95746.1]
  GCD22_00850 (RfbU) [QFX95299.1]
  GCD22_02998 [QFX97126.1]
  GCD22_02986 [QFX97114.1]
  GCD22_02987 (BshA) [QFX97115.1]
  GCD22_02997 [QFX97125.1]
  GCD22_02368 (RfbU) [QFX96574.1]
  GCD22_00318 (MshA) (fragment) [QFX94850.1]
  GCD22_02984 (PimB) [QFX97112.1]
  GCD22_02109 (MgtA) [QFX96349.1]
  GCD22_02355 (fragment) [QFX96562.1]
  GCD22_00849 (fragment) [QFX95298.1]
GT4+GT4
  GCD22_02380 [QFX96585.1]
GT5
  GCD22_03317 (Glga1) [QFX97403.1]
GT9
  GCD22_03572 (RfaF) [QFX97614.1]
  GCD22_00323 (RfaC) [QFX94854.1]
GT19
  GCD22_02121 (LpxB) [QFX96359.1]
GT21
  GCD22_00871 (UgcG) [QFX95317.1]
GT25
  GCD22_02098 [QFX96339.1]
  GCD22_00929 [QFX95371.1]
GT28
  GCD22_00298 (MurG) [QFX94830.1]
GT30
  GCD22_00325 (WaaA) [QFX94856.1]
  GCD22_03316 (fragment) [QFX97402.1]
GT35
  GCD22_02096 (MalP) [QFX96337.1]
  GCD22_03223 (GlgP) [QFX97317.1]
GT51
  GCD22_00708 (PbpC) [QFX95181.1]
  GCD22_03519 (MrcA) [QFX97570.1]
  GCD22_02299 (MrcA) [QFX96513.1]
GT107
  GCD22_02386 (LipA) [QFX96590.1]
GT119
  GCD22_03172 (MrdB) [QFX97272.1]
  GCD22_00299 (FtsW) [QFX94831.1]
GT121
  GCD22_02954 [QFX97084.1]
  GCD22_03471 [QFX97532.1]
GTnc
  GCD22_00928 (fragment) [QFX95370.1]
CE4
  GCD22_00263 [QFX94799.1]
CE11
  GCD22_00312 (LpxC) [QFX94844.1]
CBM48+GH13
  GCD22_03417 (GlgB) [QFX97485.1]
CBM50
  GCD22_00015 [QFX94577.1]
  GCD22_03079 (AmiC) [QFX97188.1]
  GCD22_01360 (FtsI) [QFX95734.1]

Name of this entry: Acidithiobacillus thiooxidans ATCC 19377.